Organism: Parerythrobacter jejuensis. Proteins placed by automatic annotation (unreviewed entries).

Sub-pathway: UDP from UMP (UMPK route)
Step 1 of 1: UMP kinase (EC 2.7.4.22). Genes: pyrH (GRI94_09425, A0A845AP32)
  UMP + ATP = UDP + ADP [RHEA:24400]

Sub-pathway: CTP from UDP
Step 2 of 2: CTP synthase (glutamine hydrolyzing) (EC 6.3.4.2). Genes: pyrG (GRI94_11405, A0A845AS68)
  UTP + L-glutamine + ATP + H2O = CTP + L-glutamate + ADP + phosphate + 2 H(+) [RHEA:26426]
  UTP + NH4(+) + ATP = CTP + ADP + phosphate + 2 H(+) [RHEA:16597]
  L-glutamine + H2O = L-glutamate + NH4(+) [RHEA:15889]

Pathway: CTP biosynthesis via de novo pathway (pyrimidine metabolism) in Parerythrobacter jejuensis.
